BnaC08g25840D targets
Brassica napus, PlantRegMap

Method: promoter motif matches that lie in conserved elements or pass the FunTFBS conservation filter

Targets with a functional binding site (FunTFBS) (10):
BnaA02g19460D, BnaA05g36970D, BnaA06g35710D, BnaA07g17610D, BnaA08g10270D, BnaA10g04340D, BnaC06g19990D, BNAC09G04360D, BnaC09g30430D, BnaC09g40060D
